Gluconeogenesis in Enterococcus quebecensis

Class: Carbohydrate biosynthesis. Proteins placed by automatic annotation (unreviewed entries).

Member: fructose-bisphosphatase (EC 3.1.3.11). Genes: fbp (BCR23_13005, A0A1E5H1V1)
  beta-D-fructose 1,6-bisphosphate + H2O = beta-D-fructose 6-phosphate + phosphate [RHEA:11064]
Member: glucose-6-phosphate isomerase (EC 5.3.1.9). Genes: pgi (BCR23_14250, A0A1E5GZS5)
  alpha-D-glucose 6-phosphate = beta-D-fructose 6-phosphate [RHEA:11816]
Member: triose-phosphate isomerase (EC 5.3.1.1). Genes: tpiA (BCR23_04610, A0A1E5GX92)
  D-glyceraldehyde 3-phosphate = dihydroxyacetone phosphate [RHEA:18585]
Member: L-serine ammonia-lyase (EC 4.3.1.17). Genes: BCR23_07020 (A0A1E5GTA4), BCR23_02755 (A0A1E5H3R6)
  L-serine = pyruvate + NH4(+) [RHEA:19169]
